L-tryptophan degradation via kynurenine pathway in [Emmonsia] crescens

Class: Amino-acid degradation. Proteins placed by automatic annotation (unreviewed entries).

Sub-pathway: L-kynurenine from L-tryptophan
Step 2 of 2: arylformamidase (EC 3.5.1.9). Genes: GX50_06754 (A0A2B7ZBA0)
  N-formyl-L-kynurenine + H2O = L-kynurenine + formate + H(+) [RHEA:13009]
